Organism: Agrobacterium tumefaciens str. B6. Proteins placed by automatic annotation (unreviewed entries).

Member: mannonate dehydratase (EC 4.2.1.8). Genes: uxuA (AGR4A_Lc130022, A0A822V5P0), uxuA (AGR4A_Lc30075, A0A822V5Q9)
  D-mannonate = 2-dehydro-3-deoxy-D-gluconate + H2O [RHEA:20097]

Pathway: pentose and glucuronate interconversion (carbohydrate metabolism) in Agrobacterium tumefaciens str. B6.
